# Neuroactive ligand signaling - Raphanus sativus (radish)
KEGG pathway rsz04082
Organism: Raphanus sativus (radish) (Eukaryotes > Plants > Eudicots > Mustard family)
Genes are placed on KEGG's reference pathway by orthology. The organism may not use every step.
Class: Environmental Information Processing > Signaling molecules and interaction

Interactions and regulation (reference wiring, genes placed by orthology):
Key: -> activation, -| inhibition, => induced expression, =| repressed expression, --- binding, -+- dissociation, ..> indirect effect, -/- lost interaction, ... state change.
4-Aminobutanoate is linked to 108835084 [SLC32A]/108838022 [SLC32A]/108848534 [SLC32A] (relation type not given)
Glycine is linked to 108835084 [SLC32A]/108838022 [SLC32A]/108848534 [SLC32A] (relation type not given)

Genes:
108851423: guanine nucleotide-binding protein subunit beta [K04536]
108835084: amino acid transporter AVT1I [K15015]
108838022: amino acid transporter AVT1A isoform X1 [K15015]
108848534: amino acid transporter AVT1A [K15015]
